Methionine Metabolism in Shewanella marina JCM 15074
Subsystem of EMBL GEMs Shewanella marina JCM 15074, a genome-scale metabolic model of Shewanella marina JCM 15074. It holds 14 reactions and 11 genes.
The model file names no subsystems; reactions are grouped by the subsystem or pathway that their identifiers have in BiGG, VMH, KEGG or MetaCyc, so a group may be only a fragment of its pathway.

- S-Adenosyl-L-homocysteine + H2O -> Adenine + S-Ribosyl-L-homocysteine in the cytosol. S-adenosylhomocysteine nucleosidase (EC 3.2.2.9), encoded by WP_025819560.1 or WP_025823533.1.
- S-Ribosyl-L-homocysteine -> 4,5-dihydroxy-2,3-pentanedione + L-Homocysteine in the cytosol. S-ribosylhomocysteine cleavage enzyme (EC 4.4.1.21), encoded by WP_025820880.1.
- 4,5-dihydroxy-2,3-pentanedione -> H2O + 4-hydroxy-5-methyl-3(2H)-furanone in the cytosol. 4,5-dihydroxy-2,3-pentanedione cyclization (spontaneous), spontaneous (no gene).
- 5-Methyltetrahydrofolate + L-Homocysteine -> H+ + L-Methionine + 5,6,7,8-Tetrahydrofolate in the cytosol. Methionine synthase (EC 2.1.1.13), no gene assigned.
- ATP + H2O + L-Methionine -> S-Adenosyl-L-methionine + Phosphate + Diphosphate in the cytosol. Methionine adenosyltransferase (EC 2.5.1.6), encoded by WP_025819275.1.
- Hydrogen peroxide + L-Methionine -> H2O + L-Methionine Sulfoxide in the cytosol. Methionine oxidation (spontaneous), spontaneous (no gene).
- L-Methionine Sulfoxide + Reduced thioredoxin -> H2O + L-Methionine + Oxidized thioredoxin in the cytosol. L-methionine-S-oxide reductase (EC 1.8.4.14), encoded by WP_025820643.1 or (WP_025820575.1 and WP_025822435.1) or (WP_025821290.1 and WP_025822435.1).
- Hydrogen peroxide + L-Methionine -> H2O + L-methionine-R-sulfoxide in the cytosol. Methionine oxidation 2 (spontaneous), spontaneous (no gene).
- L-methionine-R-sulfoxide + Reduced thioredoxin -> H2O + L-Methionine + Oxidized thioredoxin in the cytosol. L-methionine-R-sulfoxide reductase (EC 1.8.4.14), encoded by WP_025820643.1.
- Acetyl-CoA + L-Homoserine <-> CoA + O Acetyl L homoserine in the cytosol. Homoserine O trans acetylase (EC 2.3.1.31), encoded by WP_084267057.1.
- L-Cysteine + O Acetyl L homoserine -> Acetate + L-Cystathionine + H+ in the cytosol. Metb1 (EC 2.5.1.48), no gene assigned.
- L-Cystathionine + H2O -> L-Homocysteine + Ammonium + Pyruvate in the cytosol. Cystathionine b-lyase (EC 4.4.1.8), encoded by WP_025821609.1.
- L-Homoserine + Succinyl-CoA -> CoA + O-Succinyl-L-homoserine in the cytosol. Homoserine O-succinyltransferase (EC 2.3.1.46), no gene assigned.
- L-Cysteine + O-Succinyl-L-homoserine -> L-Cystathionine + H+ + Succinate in the cytosol. O-succinylhomoserine lyase (L-cysteine) (EC 2.5.1.48), encoded by WP_025820770.1.